Organism: Davidia involucrata
Source: MapMan bin assignment (PLAZA 5.0)

Genes assigned to this bin (1):
- Dinv19614

MapMan bin: DNA damage response > DNA repair polymerase activities > DNA polymerase zeta heterodimer > processivity subunit REV7
Identifier: 14.2.6.2
Parent bin: DNA damage response > DNA repair polymerase activities > DNA polymerase zeta heterodimer
